Target: A0A8I6A5R7
Organism: Rattus norvegicus (translated from human by orthology)
Identifier: A0A8I6A5R7

Regulation collected from pathway and interaction resources:
Foxp3 regulates transcription of A0A8I6A5R7 [HTRIdb; PMID 20554955]